MapMan bin: Photosynthesis > photophosphorylation > photosystem II > PS-II complex > component PsbX
Species: Solanum tuberosum
Database: MapMan bin assignment (PLAZA 5.0)
Identifier: 1.1.1.2.12
Parent bin: Photosynthesis > photophosphorylation > photosystem II > PS-II complex

Genes assigned to this bin (4):
LOC102601302, LOC102595674, LOC102596339, LOC102596015
